# Ubiquinone and other terpenoid-quinone biosynthesis - Aquimarina muelleri
KEGG pathway amue00130
Organism: Aquimarina muelleri (Prokaryotes > Bacteria > Bacteroidota > Aquimarina)
Derived from the reference map by orthology, which does not show that the pathway is active here.
Only part of this genome's gene assignments is listed here.
Class: Metabolism > Metabolism of cofactors and vitamins

Ubiquinone (UQ), also called coenzyme Q, and plastoquinone (PQ) are electron carriers in oxidative phosphorylation and photosynthesis, respectively. The quinoid nucleus of ubiquinone is derived from the shikimate pathway; 4-hydroxybenzoate is directly formed from chorismate in bacteria, while it can be formed from either chorismate or tyrosine in yeast. The following biosynthesis of terpenoid moiety involves reactions of prenylation, decarboxylation, and three hydroxylations alternating with three methylations. The order of these reactions are somewhat different between bacteria and yeast. Phylloquinone (vitamin K1), menaquinone (vitamin K2), and tocopherol (vitamin E) are fat-soluble vitamins. Phylloquinone is a compound present in all photosynthetic plants serving as a cofactor for photosystem I-mediated electron transport. Menaquinone is an obligatory component of the electron-transfer pathway in bacteria.

## Reactions
* Isochorismate => 2-Succinyl-5-enolpyruvyl-6-hydroxy-3-cyclohexene-1-carboxylate. Isochorismate + 2-Oxoglutarate <=> 2-Succinyl-5-enolpyruvyl-6-hydroxy-3-cyclohexene-1-carboxylate + CO2 (R08165, EC 2.2.1.9). Catalysed by 2-succinyl-5-enolpyruvyl-6-hydroxy-3-cyclohexene-1-carboxylate synthase: menD (ACSTS3_06700).
* 1,4-Dihydroxy-2-naphthoate + all-trans-Polyprenyl diphosphate => Demethylmenaquinol. all-trans-Polyprenyl diphosphate + 1,4-Dihydroxy-2-naphthoate <=> Demethylmenaquinol + Diphosphate + CO2 (R10757, EC 2.5.1.74). Catalysed by 1,4-dihydroxy-2-naphthoate polyprenyltransferase: menA (ACSTS3_05220).
